Cellular respiration > pyruvate oxidation > mitochondrial pyruvate dehydrogenase complex > component E2
Sorghum bicolor, MapMan bin assignment (PLAZA 5.0)

Identifier: 2.2.1.2
Parent bin: Cellular respiration > pyruvate oxidation > mitochondrial pyruvate dehydrogenase complex

Genes assigned to this bin (2):
- LOC8085529 (dihydrolipoyllysine-residue acetyltransferase component 2 of pyruvate dehydrogenase complex, mitochondrial)
- LOC110431721 (dihydrolipoyllysine-residue acetyltransferase component 1 of pyruvate dehydrogenase complex, mitochondrial)
